A KEGG organism pathway
Organism: Thalassoporum mexicanum (Prokaryotes > Bacteria > Cyanobacteriota > Thalassoporum)
Genes are placed on KEGG's reference pathway by orthology. The organism may not use every step.

Reaction sequence 1 (genes listed for only part of it)
1. Acetyl-CoA + Oxaloacetate <=> Citrate. Citrate + CoA <=> Acetyl-CoA + H2O + Oxaloacetate (R00351, EC 2.3.3.1, 2.3.3.5). Catalysed by citrate synthase: Pse7367_2501.
2. Citrate <=> cis-Aconitate. Citrate <=> cis-Aconitate + H2O (R01325, EC 4.2.1.3). Catalysed by aconitate hydratase 2 / 2-methylisocitrate dehydratase: Pse7367_2960.
3. cis-Aconitate <=> Isocitrate. Isocitrate <=> cis-Aconitate + H2O (R01900, EC 4.2.1.3). Catalysed by aconitate hydratase 2 / 2-methylisocitrate dehydratase: Pse7367_2960.
4. Isocitrate => Glyoxylate. Reaction R00479. No gene is listed for this step.
5. Acetyl-CoA + Glyoxylate => (S)-Malate. Reaction R00472 or R00473 then R10612. No gene is listed for this step.
6. (S)-Malate <=> Oxaloacetate. (S)-Malate + NAD+ <=> Oxaloacetate + NADH + H+ (R00342, EC 1.1.1.37). Catalysed by malate dehydrogenase: Pse7367_0256.

Further reactions
* D-Ribulose 1,5-bisphosphate => 2-Phosphoglycolate + 3-Phospho-D-glycerate. D-Ribulose 1,5-bisphosphate + Oxygen <=> 3-Phospho-D-glycerate + 2-Phosphoglycolate (R03140, EC 4.1.1.39). Catalysed by ribulose-bisphosphate carboxylase large chain: Pse7367_0918; ribulose-bisphosphate carboxylase small chain: Pse7367_0916.
* Glycolate + Oxygen <=> Glyoxylate + Hydrogen peroxide (R00475, EC 1.1.3.15). Catalysed by glycolate dehydrogenase FAD-linked subunit: Pse7367_3372; glycolate dehydrogenase FAD-binding subunit: Pse7367_3109; glycolate dehydrogenase iron-sulfur subunit: Pse7367_1508.
* Glycine => L-Serine. 5,10-Methylenetetrahydrofolate + Glycine + H2O <=> Tetrahydrofolate + L-Serine (R00945, EC 2.1.2.1). Catalysed by glycine hydroxymethyltransferase: Pse7367_0860.
* D-Glycerate => 3-Phospho-D-glycerate. ATP + D-Glycerate <=> ADP + 3-Phospho-D-glycerate (R01514, EC 2.7.1.31). Catalysed by D-glycerate 3-kinase: Pse7367_2102.
* Glycine => Ammonia. Glycine + Tetrahydrofolate + NAD+ <=> 5,10-Methylenetetrahydrofolate + Ammonia + CO2 + NADH + H+ (R01221, EC 1.4.1.27). Catalysed by glycine cleavage system P protein (glycine dehydrogenase): Pse7367_0040; dihydrolipoyl dehydrogenase: Pse7367_0892; glycine cleavage system T protein (aminomethyltransferase): Pse7367_2157; glycine cleavage system H protein: Pse7367_1176.
* Glycolate => Glyoxylate. Glycolate + Acceptor <=> Glyoxylate + Reduced acceptor (R00476, EC 1.1.99.14). Catalysed by glycolate dehydrogenase FAD-linked subunit: Pse7367_3372; glycolate dehydrogenase FAD-binding subunit: Pse7367_3109; glycolate dehydrogenase iron-sulfur subunit: Pse7367_1508.
* L-Glutamate => L-Glutamine. ATP + L-Glutamate + Ammonia <=> ADP + Orthophosphate + L-Glutamine (R00253, EC 6.3.1.2). Catalysed by glutamine synthetase: Pse7367_1305.
* L-Glutamine + 2-Oxoglutarate => L-Glutamate. 2 L-Glutamate + 2 Oxidized ferredoxin <=> L-Glutamine + 2-Oxoglutarate + 2 Reduced ferredoxin + 2 H+ (R00021, EC 1.4.7.1). Catalysed by glutamate synthase (ferredoxin): Pse7367_2837.
* Acetate => Acetyl-CoA. ATP + Acetate + CoA <=> AMP + Diphosphate + Acetyl-CoA (R00235, EC 6.2.1.1). Catalysed by acetyl-CoA synthetase: Pse7367_2044.
* 4-Hydroxy-2-oxoglutarate <=> Pyruvate + Glyoxylate (R00470, EC 4.1.3.42). Catalysed by 2-dehydro-3-deoxyphosphogluconate aldolase / (4S)-4-hydroxy-2-oxoglutarate aldolase: Pse7367_1372.
* N-Formylderivatives => Formate. Formamide + H2O <=> Formate + Ammonia (R00524, EC 3.5.1.49). Catalysed by formamidase: Pse7367_1908.
* N-Formylderivatives => Formate. 10-Formyltetrahydrofolate + H2O <=> Formate + Tetrahydrofolate (R00944, EC 3.5.1.10). Catalysed by formyltetrahydrofolate deformylase: Pse7367_2019.

Compounds on the reference map, across all species
Oxygen; CO2; Ammonia; Pyruvate; Acetyl-CoA; L-Glutamate; 2-Oxoglutarate; Hydrogen peroxide; Acetate; Oxaloacetate; Glycine; Succinate; Glyoxylate; Formate; L-Glutamine; L-Serine; Succinyl-CoA; Propanoyl-CoA; Glycerone phosphate; Butanoyl-CoA; (S)-Malate; Citrate; Glycolate; Hydroxypyruvate; 3-Phospho-D-glycerate; Oxalate; D-Glycerate; Glycolaldehyde; Isocitrate; Oxalyl-CoA; Acetoacetyl-CoA; cis-Aconitate; meso-Tartaric acid; 2-Phospho-D-glycerate; (S)-Methylmalonyl-CoA; Formyl-CoA; Crotonoyl-CoA; Pentanoyl-CoA; (R,R)-Tartaric acid; Dihydroxyfumarate; 2-Phosphoglycolate; 4-Hydroxy-2-oxoglutarate; 2-Hydroxy-3-oxopropanoate; D-Ribulose 1,5-bisphosphate; (R)-Methylmalonyl-CoA; Ethylene glycol; Mesaconate; 3-Ethylmalate; 3-Oxalomalate; 3-Propylmalate; Formyl phosphate; 2-Hydroxy-3-oxoadipate; 2-Hydroxy-3-oxosuccinate; trans-2,3-Epoxysuccinate; (R)-3-Hydroxybutanoyl-CoA; L-threo-3-Methylaspartate; L-Malyl-CoA; L-erythro-3-Methylmalyl-CoA; 2-Methylfumaryl-CoA; N-Formylderivatives; (2S)-Ethylmalonyl-CoA; (2S)-Methylsuccinyl-CoA; (2R)-Ethylmalonyl-CoA; D-Ribulose 1-phosphate

Name of this pathway: Glyoxylate and dicarboxylate metabolism - Thalassoporum mexicanum
KEGG pathway pseu00630
Class: Metabolism > Carbohydrate metabolism

Modules complete in this genome
* Glycine cleavage system (M00621)

Related pathways
* Glycolysis / Gluconeogenesis; Citrate cycle (TCA cycle); Pentose phosphate pathway; Ascorbate and aldarate metabolism; Fatty acid degradation; Purine metabolism; Alanine, aspartate and glutamate metabolism; Glycine, serine and threonine metabolism; Pyruvate metabolism; Carbon fixation by Calvin cycle; Vitamin B6 metabolism; Nitrogen metabolism
